Organism: Caballeronia choica. Proteins placed by automatic annotation (unreviewed entries).

Sub-pathway: 5-aminolevulinate from L-glutamyl-tRNA(Glu)
Step 1 of 2: glutamyl-tRNA reductase (EC 1.2.1.70). Genes: hemA (AWB68_00572, A0A158FFN3)
  (S)-4-amino-5-oxopentanoate + tRNA(Glu) + NADP(+) = L-glutamyl-tRNA(Glu) + NADPH + H(+) [RHEA:12344]
Step 2 of 2: glutamate-1-semialdehyde 2,1-aminomutase (EC 5.4.3.8). Genes: hemL (AWB68_02127, A0A158HLZ3)
  (S)-4-amino-5-oxopentanoate = 5-aminolevulinate [RHEA:14265]

Sub-pathway: coproporphyrinogen-III from 5-aminolevulinate
Step 1 of 4: porphobilinogen synthase (EC 4.2.1.24). Genes: AWB68_01893 (A0A158HCZ8)
  2 5-aminolevulinate = porphobilinogen + 2 H2O + H(+) [RHEA:24064]
Step 2 of 4: hydroxymethylbilane synthase (EC 2.5.1.61). Genes: hemC (AWB68_04243, A0A158JUT7)
  4 porphobilinogen + H2O = hydroxymethylbilane + 4 NH4(+) [RHEA:13185]
Step 4 of 4: uroporphyrinogen decarboxylase (EC 4.1.1.37). Genes: hemE (AWB68_04915, A0A158K6G8)
  uroporphyrinogen III + 4 H(+) = coproporphyrinogen III + 4 CO2 [RHEA:19865]

Sub-pathway: protoporphyrinogen-IX from coproporphyrinogen-III (AdoMet route)
Step 1 of 1: coproporphyrinogen dehydrogenase (EC 1.3.98.3). Genes: AWB68_02151 (A0A158HLP9)
  coproporphyrinogen III + 2 S-adenosyl-L-methionine = protoporphyrinogen IX + 2 5'-deoxyadenosine + 2 L-methionine + 2 CO2 [RHEA:15425]

Sub-pathway: protoporphyrinogen-IX from coproporphyrinogen-III (O2 route)
Step 1 of 1: coproporphyrinogen oxidase (EC 1.3.3.3). Genes: hemF (AWB68_04530, A0A158JYV4)
  coproporphyrinogen III + O2 + 2 H(+) = protoporphyrinogen IX + 2 CO2 + 2 H2O [RHEA:18257]

Sub-pathway: protoporphyrin-IX from protoporphyrinogen-IX
Step 1 of 1. Genes: AWB68_05121 (A0A158K7G9)
  protoporphyrinogen IX + 3 A = protoporphyrin IX + 3 AH2 [RHEA:62000]

Pathway: protoporphyrin-IX biosynthesis (porphyrin-containing compound metabolism) in Caballeronia choica.
